# Lysine degradation - Myxocyprinus asiaticus (Chinese sucker)
KEGG pathway masi00310
Organism: Myxocyprinus asiaticus (Chinese sucker) (Eukaryotes > Animals > Fishes > Cypriniformes)
Projected from a reference pathway through KEGG orthologs, so not all of it need apply to this organism.
Class: Metabolism > Amino acid metabolism

Lysine degradation, lysine => saccharopine => acetoacetyl-CoA (module M00032, complete in this genome):
Step 1: L-Lysine => N6-(L-1,3-Dicarboxypropyl)-L-lysine. N6-(L-1,3-Dicarboxypropyl)-L-lysine + NADP+ + H2O <=> L-Lysine + 2-Oxoglutarate + NADPH + H+ (R00716, EC 1.5.1.8). Catalysed by alpha-aminoadipic semialdehyde synthase: aass (127435942).
Step 2: N6-(L-1,3-Dicarboxypropyl)-L-lysine <=> L-2-Aminoadipate 6-semialdehyde. N6-(L-1,3-Dicarboxypropyl)-L-lysine + NAD+ + H2O <=> L-Glutamate + L-2-Aminoadipate 6-semialdehyde + NADH + H+ (R02313, EC 1.5.1.9). Catalysed by alpha-aminoadipic semialdehyde synthase: aass.
Step 3: L-2-Aminoadipate 6-semialdehyde => L-2-Aminoadipate. L-2-Aminoadipate 6-semialdehyde + NAD+ + H2O <=> L-2-Aminoadipate + NADH + H+ (R03102, EC 1.2.1.31). Catalysed by aldehyde dehydrogenase family 7 member A1: aldh7a1 (127432454). Alternatively: L-2-Aminoadipate 6-semialdehyde + NADP+ + H2O <=> L-2-Aminoadipate + NADPH + H+ (R03103, EC 1.2.1.31). Catalysed by aldehyde dehydrogenase family 7 member A1: aldh7a1.
Step 4: L-2-Aminoadipate <=> 2-Oxoadipate. L-2-Aminoadipate + 2-Oxoglutarate <=> 2-Oxoadipate + L-Glutamate (R01939, EC 2.6.1.39). Catalysed by kynurenine/2-aminoadipate aminotransferase: aadat (127453048).
Step 5: 2-Oxoadipate + Enzyme N6-(lipoyl)lysine => [Dihydrolipoyllysine-residue succinyltransferase] S-glutaryldihydrolipoyllysine. 2-Oxoadipate + Enzyme N6-(lipoyl)lysine <=> [Dihydrolipoyllysine-residue succinyltransferase] S-glutaryldihydrolipoyllysine + CO2 (R01940, EC 1.2.4.-). Catalysed by 2-oxoadipate dehydrogenase E1 component: dhtkd1 (127436111). Alternatively: 2-Oxoadipate + Thiamin diphosphate <=> 4-Carboxy-1-hydroxybutyryl-ThPP + CO2 (R13166, EC 1.2.4.-). Catalysed by 2-oxoadipate dehydrogenase E1 component: dhtkd1. Then: 4-Carboxy-1-hydroxybutyryl-ThPP + Enzyme N6-(lipoyl)lysine <=> [Dihydrolipoyllysine-residue succinyltransferase] S-glutaryldihydrolipoyllysine + Thiamin diphosphate (R13167, EC 1.2.4.-). Catalysed by 2-oxoadipate dehydrogenase E1 component: dhtkd1.
Step 6: [Dihydrolipoyllysine-residue succinyltransferase] S-glutaryldihydrolipoyllysine => Glutaryl-CoA. Glutaryl-CoA + Enzyme N6-(dihydrolipoyl)lysine <=> CoA + [Dihydrolipoyllysine-residue succinyltransferase] S-glutaryldihydrolipoyllysine (R02571, EC 2.3.1.61). Catalysed by 2-oxoglutarate dehydrogenase E2 component (dihydrolipoamide succinyltransferase): 127455380, 127410965.
  Alternative to steps 5-6: 2-Oxoadipate => Glutaryl-CoA. 2-Oxoadipate + CoA + NAD+ <=> Glutaryl-CoA + CO2 + NADH + H+ (R01933, EC 1.2.1.-). Catalysed by dihydrolipoyl dehydrogenase: 127437741, 127436342; 2-oxoglutarate dehydrogenase E2 component (dihydrolipoamide succinyltransferase): 127455380, 127410965; 2-oxoadipate dehydrogenase E1 component: dhtkd1.
Step 7: New starting compound: Enzyme N6-(dihydrolipoyl)lysine => Enzyme N6-(lipoyl)lysine. Enzyme N6-(dihydrolipoyl)lysine + NAD+ <=> Enzyme N6-(lipoyl)lysine + NADH + H+ (R07618, EC 1.8.1.4). Catalysed by dihydrolipoyl dehydrogenase: 127437741, 127436342.
Step 8: From the product of step 6: Glutaryl-CoA => Crotonoyl-CoA. Glutaryl-CoA + Electron-transferring flavoprotein <=> Crotonoyl-CoA + Reduced electron-transferring flavoprotein + CO2 (R02488, EC 1.3.8.6). Catalysed by glutaryl-CoA dehydrogenase: 127450250, gcdha (127446642).
Step 9: Crotonoyl-CoA => (S)-3-Hydroxybutanoyl-CoA. (S)-3-Hydroxybutanoyl-CoA <=> Crotonoyl-CoA + H2O (R03026, EC 4.2.1.17). Catalysed by enoyl-CoA hydratase: echs1 (127412081), 127414186; enoyl-CoA hydratase / 3-hydroxyacyl-CoA dehydrogenase / 3,2-trans-enoyl-CoA isomerase: ehhadh (127447182); enoyl-CoA hydratase / long-chain 3-hydroxyacyl-CoA dehydrogenase: hadhaa (127416366), 127455035.
Step 10: (S)-3-Hydroxybutanoyl-CoA <=> Acetoacetyl-CoA. (S)-3-Hydroxybutanoyl-CoA + NAD+ <=> Acetoacetyl-CoA + NADH + H+ (R01975, EC 1.1.1.35). Catalysed by 3-hydroxyacyl-CoA dehydrogenase: hadh (127444097); enoyl-CoA hydratase / 3-hydroxyacyl-CoA dehydrogenase / 3,2-trans-enoyl-CoA isomerase: ehhadh.

Further reactions:
  Acetoacetyl-CoA => Acetyl-CoA. 2 Acetyl-CoA <=> CoA + Acetoacetyl-CoA (R00238, EC 2.3.1.9). Catalysed by acetyl-CoA C-acetyltransferase: 127432429, 127433513, acat2 (127415633).
  L-Pipecolate => (S)-2,3,4,5-Tetrahydropyridine-2-carboxylate. L-Pipecolate + Oxygen <=> (S)-2,3,4,5-Tetrahydropyridine-2-carboxylate + Hydrogen peroxide (R02204, EC 1.5.3.7). Catalysed by sarcosine oxidase / L-pipecolate oxidase: pipox (127422420).
  Protein lysine => Procollagen 5-hydroxy-L-lysine. Protein lysine + 2-Oxoglutarate + Oxygen <=> Procollagen 5-hydroxy-L-lysine + Succinate + CO2 (R03376, EC 1.14.11.4). Catalysed by procollagen-lysine,2-oxoglutarate 5-dioxygenase 1: 127424395, 127414474; procollagen-lysine,2-oxoglutarate 5-dioxygenase 2: 127431646, 127434416; lysyl hydroxylase/galactosyltransferase/glucosyltransferase: 127419328, plod3 (127419824).
  Procollagen 5-hydroxy-L-lysine => 5-(D-Galactosyloxy)-L-lysine-procollagen. UDP-alpha-D-galactose + Procollagen 5-hydroxy-L-lysine <=> UDP + 5-(D-Galactosyloxy)-L-lysine-procollagen (R03380, EC 2.4.1.50). Catalysed by collagen beta-1,O-galactosyltransferase: 127424447, colgalt1b (127444162), colgalt1a (127450831), 127432972, 127451717, 127415238, 127433870, colgalt2a (127443065); lysyl hydroxylase/galactosyltransferase/glucosyltransferase: 127419328, plod3.
  L-Hydroxylysine => 5-Phosphooxy-L-lysine. GTP + L-Hydroxylysine <=> GDP + 5-Phosphooxy-L-lysine (R03378, EC 2.7.1.81). Catalysed by hydroxylysine kinase: 127438149, 127438719.
  5-Phosphooxy-L-lysine => L-2-Aminoadipate 6-semialdehyde. 5-Phosphooxy-L-lysine + H2O <=> L-2-Aminoadipate 6-semialdehyde + Ammonia + Orthophosphate (R10270, EC 4.2.3.134). Catalysed by 5-phosphonooxy-L-lysine phospho-lyase: 127430088.
  Protein lysine => Protein N6-methyl-L-lysine. Protein lysine + S-Adenosyl-L-methionine <=> Protein N6-methyl-L-lysine + S-Adenosyl-L-homocysteine (R03875, EC 2.1.1.354, 2.1.1.355, 2.1.1.356, 2.1.1.357, 2.1.1.359, 2.1.1.360, 2.1.1.361, 2.1.1.364, 2.1.1.367, 2.1.1.370, 2.1.1.371, 2.1.1.60). Catalysed by [histone H3]-lysine9 N-methyltransferase (ecotropic virus integration site 1 protein): 127422432, 127430167; [histone H3]-lysine4 N-trimethyltransferase ASH1L: ash1l (127425594), 127420966; [histone H3]-lysine4 N-trimethyltransferase MLL1: 127421727, 127429777; [histone H3]-lysine4 N-trimethyltransferase MLL2: 127418716, 127419740; [histone H3]-lysine4 N-trimethyltransferase MLL3: 127431841, 127434229, 127441623, kmt2cb (127442645); [histone H3]-lysine4 N-trimethyltransferase MLL5: 127436493, 127435394; [histone H3]-lysine9 N-trimethyltransferase SUV39H: suv39h1a (127424355), suv39h1b (127414501), 127423831; [histone H3]-lysine9 N-trimethyltransferase EHMT: 127430577, 127425224, ehmt1a (127439577), 127421499, ehmt1b (127428598); [histone H3]-lysine4 N-trimethyltransferase SETD1: setd1a (127450448), setd1ba (127432980), 127433402, 127452313, setd1bb (127415408); [histone H3]-lysine36 N-trimethyltransferase: 127454335; [histone H3]-lysine36 N-dimethyltransferase NSD2: 127412226, 127414253; [histone H3]-lysine4 N-dimethyltransferase / [histone H3]-lysine27 N-dimethyltransferase: 127432704, 127433635; [histone H3]-lysine4/36 N-trimethyltransferase SMYD: 127455610, 127455620, smyd1b (127414566), smyd2b (127415843), 127422792, 127410894, smyd3 (127411468); [histone H3]-lysine79 N-trimethyltransferase: 127437915, 127439273; [histone H4]-lysine20 N-methyltransferase SETD8: 127432609, 127433711, kmt5ab (127436002); [histone H3]-lysine27 N-trimethyltransferase EZH2: 127431759, 127434185; [histone H3]-lysine4 N-methyltransferase: setd7 (127413043), 127417647; [histone H3]-lysine9 N-trimethyltransferase PRDM2: 127424417, 127425848, prdm2a (127414460), 127427622; [histone H3]-lysine36 N-dimethyltransferase SETMAR: 127428338; [histone H3]-lysine4 N-trimethyltransferase MLL4: 127425593, 127421184, 127422178, 127429839; [histone H3]-lysine36 N-dimethyltransferase NSD1: 127431017, 127413112, 127429312, 127417885; [histone H3]-lysine27 N-trimethyltransferase EZH1: 127449771, 127451124; [histone H3]-lysine9 N-trimethyltransferase SETDB2: setdb2 (127443437); calmodulin-lysine N-methyltransferase: 127412244; [histone H4]-lysine20 N-methyltransferase PRDM6: 127414562, prdm6 (127423857); [histone H3]-lysine4 N-trimethyltransferase PRDM7/9: prdm9 (127422907); [histone H3]-lysine9 N-methyltransferase: 127424664, 127414438.
  Protein N6-methyl-L-lysine => Protein N6,N6-dimethyl-L-lysine. S-Adenosyl-L-methionine + Protein N6-methyl-L-lysine <=> S-Adenosyl-L-homocysteine + Protein N6,N6-dimethyl-L-lysine (R04866, EC 2.1.1.354, 2.1.1.355, 2.1.1.356, 2.1.1.357, 2.1.1.359, 2.1.1.360, 2.1.1.362, 2.1.1.370, 2.1.1.371, 2.1.1.60). Catalysed by [histone H3]-lysine4 N-trimethyltransferase ASH1L: ash1l, 127420966; [histone H3]-lysine4 N-trimethyltransferase MLL1: 127421727, 127429777; [histone H3]-lysine4 N-trimethyltransferase MLL2: 127418716, 127419740; [histone H3]-lysine4 N-trimethyltransferase MLL3: 127431841, 127434229, 127441623, kmt2cb; [histone H3]-lysine4 N-trimethyltransferase MLL5: 127436493, 127435394; [histone H3]-lysine9 N-trimethyltransferase SUV39H: suv39h1a, suv39h1b, 127423831; [histone H3]-lysine9 N-trimethyltransferase EHMT: 127430577, 127425224, ehmt1a, 127421499, ehmt1b; [histone H3]-lysine4 N-trimethyltransferase SETD1: setd1a, setd1ba, 127433402, 127452313, setd1bb; [histone H3]-lysine36 N-trimethyltransferase: 127454335; [histone H3]-lysine36 N-dimethyltransferase NSD2: 127412226, 127414253; [histone H3]-lysine4 N-dimethyltransferase / [histone H3]-lysine27 N-dimethyltransferase: 127432704, 127433635; [histone H3]-lysine4/36 N-trimethyltransferase SMYD: 127455610, 127455620, smyd1b, smyd2b, 127422792, 127410894, smyd3; [histone H3]-lysine79 N-trimethyltransferase: 127437915, 127439273; [histone H4]-N-methyl-L-lysine20 N-methyltransferase: 127456131, 127416989; [histone H3]-lysine27 N-trimethyltransferase EZH2: 127431759, 127434185; [histone H3]-lysine9 N-trimethyltransferase PRDM2: 127424417, 127425848, prdm2a, 127427622; [histone H3]-lysine36 N-dimethyltransferase SETMAR: 127428338; [histone H3]-lysine4 N-trimethyltransferase MLL4: 127425593, 127421184, 127422178, 127429839; [histone H3]-lysine36 N-dimethyltransferase NSD1: 127431017, 127413112, 127429312, 127417885; [histone H3]-lysine27 N-trimethyltransferase EZH1: 127449771, 127451124; [histone H3]-lysine9 N-trimethyltransferase SETDB2: setdb2; calmodulin-lysine N-methyltransferase: 127412244; [histone H3]-lysine4 N-trimethyltransferase PRDM7/9: prdm9.
  Protein N6,N6-dimethyl-L-lysine => Protein N6,N6,N6-trimethyl-L-lysine. S-Adenosyl-L-methionine + Protein N6,N6-dimethyl-L-lysine <=> S-Adenosyl-L-homocysteine + Protein N6,N6,N6-trimethyl-L-lysine (R04867, EC 2.1.1.354, 2.1.1.355, 2.1.1.356, 2.1.1.359, 2.1.1.360, 2.1.1.366, 2.1.1.60). Catalysed by [histone H3]-lysine4 N-trimethyltransferase ASH1L: ash1l, 127420966; [histone H3]-lysine4 N-trimethyltransferase MLL1: 127421727, 127429777; [histone H3]-lysine4 N-trimethyltransferase MLL2: 127418716, 127419740; [histone H3]-lysine4 N-trimethyltransferase MLL3: 127431841, 127434229, 127441623, kmt2cb; [histone H3]-lysine4 N-trimethyltransferase MLL5: 127436493, 127435394; [histone H3]-lysine9 N-trimethyltransferase SUV39H: suv39h1a, suv39h1b, 127423831; [histone H3]-lysine9 N-trimethyltransferase EHMT: 127430577, 127425224, ehmt1a, 127421499, ehmt1b; [histone H3]-N6,N6-dimethyl-lysine9 N-methyltransferase: 127425596, 127420967, 127452895, 127453831; [histone H3]-lysine4 N-trimethyltransferase SETD1: setd1a, setd1ba, 127433402, 127452313, setd1bb; [histone H3]-lysine36 N-trimethyltransferase: 127454335; [histone H3]-lysine36 N-dimethyltransferase NSD2: 127412226, 127414253; [histone H3]-lysine4 N-dimethyltransferase / [histone H3]-lysine27 N-dimethyltransferase: 127432704, 127433635; [histone H3]-lysine4/36 N-trimethyltransferase SMYD: 127455610, 127455620, smyd1b, smyd2b, 127422792, 127410894, smyd3; [histone H3]-lysine79 N-trimethyltransferase: 127437915, 127439273; [histone H3]-lysine27 N-trimethyltransferase EZH2: 127431759, 127434185; [histone H3]-lysine9 N-trimethyltransferase PRDM2: 127424417, 127425848, prdm2a, 127427622; [histone H3]-lysine4 N-trimethyltransferase MLL4: 127425593, 127421184, 127422178, 127429839; [histone H3]-lysine36 N-dimethyltransferase NSD1: 127431017, 127413112, 127429312, 127417885; [histone H3]-lysine27 N-trimethyltransferase EZH1: 127449771, 127451124; [histone H3]-lysine9 N-trimethyltransferase SETDB2: setdb2; calmodulin-lysine N-methyltransferase: 127412244; [histone H3]-lysine4 N-trimethyltransferase PRDM7/9: prdm9.
  N6,N6,N6-Trimethyl-L-lysine => (3S)-3-Hydroxy-N6,N6,N6-trimethyl-L-lysine. N6,N6,N6-Trimethyl-L-lysine + 2-Oxoglutarate + Oxygen <=> (3S)-3-Hydroxy-N6,N6,N6-trimethyl-L-lysine + Succinate + CO2 (R03451, EC 1.14.11.8). Catalysed by trimethyllysine dioxygenase: 127430672, 127429350.
  4-Trimethylammoniobutanal => 4-Trimethylammoniobutanoate. 4-Trimethylammoniobutanal + NAD+ + H2O <=> 4-Trimethylammoniobutanoate + NADH + H+ (R03283, EC 1.2.1.3, 1.2.1.47). Catalysed by aldehyde dehydrogenase (NAD+): 127431038, 127449938, aldh16a1 (127451346), aldh3a2a (127422570), 127429187, aldh3a1 (127429738), aldh2.2 (127435818); aldehyde dehydrogenase family 9 member A1: 127414608, 127441089, aldh9a1b (127442640), 127424099; aldehyde dehydrogenase family 7 member A1: aldh7a1.
  4-Trimethylammoniobutanoate => Carnitine. 4-Trimethylammoniobutanoate + 2-Oxoglutarate + Oxygen <=> Carnitine + Succinate + CO2 (R02397, EC 1.14.11.1). Catalysed by gamma-butyrobetaine dioxygenase: 127446986, 127415608.

Compounds on the reference map, across all species:
Acetyl-CoA; 2-Oxoglutarate; Glycine; Succinate; L-Lysine; Thiamin diphosphate; Butanoyl-CoA; Acetoacetate; 2-Oxoadipate; Acetoacetyl-CoA; L-Pipecolate; 5-Aminopentanoate; N6-(L-1,3-Dicarboxypropyl)-L-lysine; (S)-2,3,4,5-Tetrahydropyridine-2-carboxylate; Carnitine; Glutarate; Glutaryl-CoA; D-Lysine; Crotonoyl-CoA; L-2-Aminoadipate; 5-Aminopentanamide; (R)-2-Hydroxyglutarate; (3S)-3,6-Diaminohexanoate; (S)-3-Hydroxybutanoyl-CoA; 4-Trimethylammoniobutanal; 4-Trimethylammoniobutanoate; (3S,5S)-3,5-Diaminohexanoate; Procollagen 5-hydroxy-L-lysine; (3S)-3-Hydroxy-N6,N6,N6-trimethyl-L-lysine; Cadaverine; Protein lysine; N6-Acetyl-L-lysine; 5-Acetamidopentanoate; (S)-2-Hydroxyglutarate; 6-Amino-2-oxohexanoate; 5-Oxopentanoate; 5-Phosphooxy-L-lysine; (S)-5-Amino-3-oxohexanoic acid; N6,N6,N6-Trimethyl-L-lysine; D-Lysopine; L-2-Aminoadipate 6-semialdehyde; Delta1-Piperideine-2-carboxylate; 5-(D-Galactosyloxy)-L-lysine-procollagen; (2R,5S)-2,5-Diaminohexanoate; L-3-Aminobutyryl-CoA; Protein N6-methyl-L-lysine; Protein N6,N6-dimethyl-L-lysine; Protein N6,N6,N6-trimethyl-L-lysine; 6-Acetamido-2-oxohexanoate; 2-Amino-5-oxohexanoate; [Dihydrolipoyllysine-residue succinyltransferase] S-glutaryldihydrolipoyllysine; 5-Aminopentanal; Enzyme N6-(lipoyl)lysine; Enzyme N6-(dihydrolipoyl)lysine; L-Hydroxylysine; 4-Carboxy-1-hydroxybutyryl-ThPP

Modules complete in this genome:
  Lysine degradation, lysine => saccharopine => acetoacetyl-CoA (M00032)

Related pathways:
  Citrate cycle (TCA cycle); Biotin metabolism
